A KEGG organism pathway
Organism: Myotis daubentonii (Daubenton's bat) (Eukaryotes > Animals > Mammals > Chiroptera)
The steps and any description are KEGG's general ones. This genome's genes are matched to them by orthology.

[Reaction sequence 1 (genes listed for only part of it)]
1) [Protein]-L-serine + UDP-N-acetyl-D-galactosamine => Tn antigen. UDP-N-acetyl-D-galactosamine + [Protein]-L-serine <=> UDP + Tn antigen (R05907, EC 2.4.1.41). Catalysed by polypeptide N-acetylgalactosaminyltransferase: GALNTL5 (132211302), GALNT12 (132212191), 132212598, GALNT14 (132213838), GALNT15 (132215590), GALNT9 (132221659), GALNT2 (132222510), GALNT6 (132227599), POC1B (132227999), GALNT8 (132228031), GALNT16 (132232731), GALNT17 (132233163), GALNT7 (132235378), GALNT10 (132235889), GALNTL6 (132236110), GALNT3 (132238579), GALNT5 (132238621), GALNT13 (132238628), GALNT1 (132239965), GALNT18 (132240970), GALNT11 (132242600).
2) Tn antigen => Thomsen-Friedenreich antigen. UDP-D-galactose + Tn antigen <=> UDP + Thomsen-Friedenreich antigen (R05908, EC 2.4.1.122). Catalysed by glycoprotein-N-acetylgalactosamine 3-beta-galactosyltransferase: C1GALT1 (132242974); C1GALT1-specific chaperone 1: C1GALT1C1 (132224894).
3) Thomsen-Friedenreich antigen => (Gal)1 (GalNAc)1 (GlcNAc)1 (Ser/Thr)1. UDP-N-acetyl-D-glucosamine + Thomsen-Friedenreich antigen <=> UDP + G00025 (R05912, EC 2.4.1.102). Catalysed by beta-1,3-galactosyl-O-glycosyl-glycoprotein beta-1,6-N-acetylglucosaminyltransferase: GCNT1 (132212011); N-acetylglucosaminyltransferase 3, mucin type: GCNT3 (132236422); beta-1,6-N-acetylglucosaminyltransferase 4: GCNT4 (132233519).
4) From the product of step 1: Tn antigen => (GalNAc)1 (GlcNAc)1 (Ser/Thr)1. Reaction R05909. No gene is listed for this step.
5) (GalNAc)1 (GlcNAc)1 (Ser/Thr)1 => (GalNAc)1 (GlcNAc)2 (Ser/Thr)1. UDP-N-acetyl-D-glucosamine + G00028 <=> UDP + G00029 (R05915, EC 2.4.1.148). Catalysed by N-acetylglucosaminyltransferase 3, mucin type: GCNT3.
6) From the product of step 1: Tn antigen => (GalNAc)1 (GlcNAc)1 (Ser/Thr)1. UDP-N-acetyl-D-glucosamine + Tn antigen <=> UDP + G00031 (R05910, EC 2.4.1.102). Catalysed by beta-1,3-galactosyl-O-glycosyl-glycoprotein beta-1,6-N-acetylglucosaminyltransferase: GCNT1.

[Further reactions]
* Tn antigen => Sialyl-Tn antigen. CMP-N-acetylneuraminate + Tn antigen <=> CMP + Sialyl-Tn antigen (R05911, EC 2.4.3.3). Catalysed by alpha-N-acetylgalactosaminide alpha-2,6-sialyltransferase (sialyltransferase 7A): ST6GALNAC1 (132219132).
* Thomsen-Friedenreich antigen => Sialyl T antigen. CMP-N-acetylneuraminate + Thomsen-Friedenreich antigen <=> CMP + Sialyl T antigen (R05913, EC 2.4.3.4). Catalysed by beta-galactoside alpha-2,3-sialyltransferase (sialyltransferase 4A): ST3GAL1 (132219766); beta-galactoside alpha-2,3-sialyltransferase (sialyltransferase 4B): ST3GAL2 (132217359).
* Sialyl T antigen => (Gal)1 (GalNAc)1 (Neu5Ac)2 (Ser/Thr)1. CMP-N-acetylneuraminate + Sialyl T antigen <=> CMP + G00027 (R05914, EC 2.4.3.3, 2.4.3.7). Catalysed by N-acetylgalactosaminide alpha-2,6-sialyltransferase (sialyltransferase 7C): ST6GALNAC3 (132230923); N-acetylgalactosaminide alpha-2,6-sialyltransferase (sialyltransferase 7D): ST6GALNAC4 (132212420); alpha-N-acetylgalactosaminide alpha-2,6-sialyltransferase (sialyltransferase 7A): ST6GALNAC1; alpha-N-acetylgalactosaminide alpha-2,6-sialyltransferase (sialyltransferase 7B): 132213943, ST6GALNAC2 (132219133).
* Thomsen-Friedenreich antigen => (Gal)1 (GalNAc)1 (Neu5Ac)1 (Ser/Thr)1. CMP-N-acetylneuraminate + Thomsen-Friedenreich antigen <=> CMP + G10794 (R12704, EC 2.4.3.3). Catalysed by alpha-N-acetylgalactosaminide alpha-2,6-sialyltransferase (sialyltransferase 7A): ST6GALNAC1; alpha-N-acetylgalactosaminide alpha-2,6-sialyltransferase (sialyltransferase 7B): 132213943, ST6GALNAC2.
* Thomsen-Friedenreich antigen => (Gal)1 (GalNAc)1 (GlcNAc)1 (Ser/Thr)1. UDP-N-acetyl-D-glucosamine + Thomsen-Friedenreich antigen <=> UDP + G13153 (R12705). Catalysed by beta-1,3-N-acetylglucosaminyltransferase 3: B3GNT3 (132234825).
* (GalNAc)1 (GlcNAc)1 (Ser/Thr)1 => (Gal)1 (GalNAc)1 (GlcNAc)1 (Ser/Thr)1. UDP-D-galactose + G00031 <=> UDP + G00032 (R07628, EC 2.4.1.-). Catalysed by beta-1,4-galactosyltransferase 5: B4GALT5 (132239260).

The pathway described above: Mucin type O-glycan biosynthesis - Myotis daubentonii (Daubenton's bat)
KEGG pathway mdt00512
Class: Metabolism > Glycan biosynthesis and metabolism
